Malonyl-CoA biosynthesis in Agitococcus lubricus

Class: Lipid metabolism. Proteins placed by automatic annotation (unreviewed entries).

Sub-pathway: malonyl-CoA from acetyl-CoA
Step 1 of 1: biotin carboxylase (EC 6.3.4.14). Genes: C8N29_102181 (A0A2T5J2N5)
  N(6)-biotinyl-L-lysyl-[protein] + hydrogencarbonate + ATP = N(6)-carboxybiotinyl-L-lysyl-[protein] + ADP + phosphate + H(+) [RHEA:13501]
Step 1 of 1: acetyl-CoA carboxytransferase (EC 2.1.3.15). Genes: accD (C8N29_11543, A0A2T5IVN7), accA (C8N29_10266, A0A2T5J2A2)
  N(6)-carboxybiotinyl-L-lysyl-[protein] + acetyl-CoA = N(6)-biotinyl-L-lysyl-[protein] + malonyl-CoA [RHEA:54728]
